Organism: Bacteroides coprosuis DSM 18011. Proteins placed by automatic annotation (unreviewed entries).

Member: coproporphyrinogen III oxidase (coproporphyrin-forming) (EC 1.3.3.15). Genes: Bcop_1001 (F3ZUP3)
  coproporphyrinogen III + 3 O2 = coproporphyrin III + 3 H2O2 [RHEA:43436]

Pathway: protoheme biosynthesis (porphyrin-containing compound metabolism) in Bacteroides coprosuis DSM 18011.
